L-proline biosynthesis in Halogranum amylolyticum

Class: Amino-acid biosynthesis. Proteins placed by automatic annotation (unreviewed entries).

Sub-pathway: L-glutamate 5-semialdehyde from L-glutamate
Step 1 of 2: glutamate 5-kinase (EC 2.7.2.11). Genes: proB (SAMN04487948_10799, A0A1H8TIL6), proB (SAMN04487948_1156, A0A1H8V9K8)
  L-glutamate + ATP = L-glutamyl 5-phosphate + ADP [RHEA:14877]
Step 2 of 2: glutamate-5-semialdehyde dehydrogenase (EC 1.2.1.41). Genes: proA (SAMN04487948_10798, A0A1H8TK38)
  L-glutamate 5-semialdehyde + phosphate + NADP(+) = L-glutamyl 5-phosphate + NADPH + H(+) [RHEA:19541]

Sub-pathway: L-proline from L-glutamate 5-semialdehyde
Step 1 of 1: pyrroline-5-carboxylate reductase (EC 1.5.1.2). Genes: proC (SAMN04487948_1157, A0A1H8VAT6)
  L-proline + NADP(+) = (S)-1-pyrroline-5-carboxylate + NADPH + 2 H(+) [RHEA:14109]
  L-proline + NAD(+) = (S)-1-pyrroline-5-carboxylate + NADH + 2 H(+) [RHEA:14105]
